One subsystem of EMBL GEMs Methylomicrobium alcaliphilum 20Z, a genome-scale metabolic model of Methylomicrobium alcaliphilum 20Z: 4 reactions and 2 genes.
The model file names no subsystems; reactions are grouped by the subsystem or pathway that their identifiers have in BiGG, VMH, KEGG or MetaCyc, so a group may be only a fragment of its pathway.

- H2O + Trans-2-Methylbut-2-enoyl-CoA ⇌ (S)-3-Hydroxy-2-methylbutyryl-CoA in the cytosol. 2 Methylprop 2 enoyl CoA  2 Methylbut 2 enoyl CoA (EC 4.2.1.17), no gene assigned.
- Nicotinamide adenine dinucleotide + (S)-3-Hydroxy-2-methylbutyryl-CoA ⇌ H+ + Nicotinamide adenine dinucleotide - reduced + 2-Methyl-3-acetoacetyl-CoA in the cytosol. 3 hydroxyacyl CoA dehydrogenase  2 Methylacetoacetyl CoA (EC 1.1.1.35), encoded by WP_014146961.1.
- Coenzyme A + 2-Methyl-3-acetoacetyl-CoA → Acetyl-CoA + Propanoyl-CoA in the cytosol. 2-Methylacetyl-CoA thiolase (EC 2.3.1.9), encoded by WP_014146962.1.
- (S)-3-Methyl-2-oxopentanoate + Coenzyme A + Nicotinamide adenine dinucleotide → CO2 + Nicotinamide adenine dinucleotide - reduced + 2-Methylbutanoyl-CoA in the cytosol. 2-oxoisovalerate dehydrogenase (acylating; 3-methyl-2-oxopentanoate) (EC 1.2.1.25), no gene assigned.

Genes: WP_014146961.1, WP_014146962.1

Subsystem: Valine, leucine and isoleucine degradation